Organism: Trametes coccinea BRFM310. Proteins placed by automatic annotation (unreviewed entries).

Sub-pathway: sirohydrochlorin from precorrin-2
Step 1 of 1: precorrin-2 dehydrogenase (EC 1.3.1.76). Genes: PYCCODRAFT_1435088 (A0A1Y2INX0)
  precorrin-2 + NAD(+) = sirohydrochlorin + NADH + 2 H(+) [RHEA:15613]

Pathway: siroheme biosynthesis (porphyrin-containing compound metabolism) in Trametes coccinea BRFM310.
